Folate biosynthesis - Kineococcus sp. DHX-1
KEGG pathway kih00790
Organism: Kineococcus sp. DHX-1
Derived from the reference map by orthology, which does not show that the pathway is active here.
Only part of this genome's gene assignments is listed here.
Class: Metabolism > Metabolism of cofactors and vitamins

## Reactions
- 6-(Hydroxymethyl)-7,8-dihydropterin => 6-Hydroxymethyl-7,8-dihydropterin diphosphate. ATP + 6-(Hydroxymethyl)-7,8-dihydropterin <=> AMP + 6-Hydroxymethyl-7,8-dihydropterin diphosphate (R03503, EC 2.7.6.3). Catalysed by 2-amino-4-hydroxy-6-hydroxymethyldihydropteridine diphosphokinase: folK (ACFEMC_18700).
- 6-(Hydroxymethyl)-7,8-dihydropterin => Dihydropteroate. 6-(Hydroxymethyl)-7,8-dihydropterin + 4-Aminobenzoate <=> Dihydropteroate + H2O (R03066, EC 2.5.1.15). Catalysed by dihydropteroate synthase: folP (ACFEMC_18710).
- 6-Hydroxymethyl-7,8-dihydropterin diphosphate => Dihydropteroate. 6-Hydroxymethyl-7,8-dihydropterin diphosphate + 4-Aminobenzoate <=> Diphosphate + Dihydropteroate (R03067, EC 2.5.1.15). Catalysed by dihydropteroate synthase: folP.
